UMP biosynthesis via de novo pathway in Weissella bombi

Class: Pyrimidine metabolism. Proteins placed by automatic annotation (unreviewed entries).

Sub-pathway: (S)-dihydroorotate from bicarbonate
Step 1 of 3: carbamoyl-phosphate synthase (glutamine-hydrolyzing) (EC 6.3.5.5); glutaminase (EC 3.5.1.2). Genes: carA (GA0061074_104107, A0A1C4AAB5), carA (GA0061074_10582, A0A1C4AGY3)
  hydrogencarbonate + L-glutamine + 2 ATP + H2O = carbamoyl phosphate + L-glutamate + 2 ADP + phosphate + 2 H(+) [RHEA:18633]
  L-glutamine + H2O = L-glutamate + NH4(+) [RHEA:15889]
Step 1 of 3: carbamoyl-phosphate synthase (glutamine-hydrolyzing) (EC 6.3.5.5); carbamoyl-phosphate synthase (ammonia) (EC 6.3.4.16). Genes: carB (GA0061074_104106, A0A1C4AAG1)
  hydrogencarbonate + L-glutamine + 2 ATP + H2O = carbamoyl phosphate + L-glutamate + 2 ADP + phosphate + 2 H(+) [RHEA:18633]
  hydrogencarbonate + NH4(+) + 2 ATP = carbamoyl phosphate + 2 ADP + phosphate + 2 H(+) [RHEA:18029]
Step 2 of 3: aspartate carbamoyltransferase (EC 2.1.3.2). Genes: pyrB (GA0061074_104109, A0A1C4AAR0)
  carbamoyl phosphate + L-aspartate = N-carbamoyl-L-aspartate + phosphate + H(+) [RHEA:20013]
Step 3 of 3: dihydroorotase (EC 3.5.2.3). Genes: pyrC (GA0061074_104108, A0A1C4AA54)
  (S)-dihydroorotate + H2O = N-carbamoyl-L-aspartate + H(+) [RHEA:24296]

Sub-pathway: UMP from orotate
Step 1 of 2: orotate phosphoribosyltransferase (EC 2.4.2.10). Genes: pyrE (GA0061074_104103, A0A1C4A9R1)
  orotidine 5'-phosphate + diphosphate = orotate + 5-phospho-alpha-D-ribose 1-diphosphate [RHEA:10380]
Step 2 of 2: orotidine-5'-phosphate decarboxylase (EC 4.1.1.23). Genes: pyrF (GA0061074_104104, A0A1C4AAF7)
  orotidine 5'-phosphate + H(+) = UMP + CO2 [RHEA:11596]

Not placed at a step:
Member. Genes: pyrD (GA0061074_104105, A0A1C4AA71)
  (S)-dihydroorotate + A = orotate + AH2 [RHEA:18073]
